Lysine biosynthesis in Kroppenstedtia eburnea DSM 45196

Genome GCF_013282215.1 (Bacilli); 9 of 12 orthologous groups present.

- MetL1, Aspartate kinase (COG0527; EC 2.7.2.4): GXN75_RS06915 (WP_076524754.1, 414 aa), GXN75_RS09550 (WP_076523039.1, 410 aa)
  L-aspartate + ATP = 4-phospho-L-aspartate + ADP
- Asd, Aspartate-semialdehyde dehydrogenase (COG0136; EC 1.2.1.11): GXN75_RS09555 (WP_009708754.1, 341 aa)
  L-aspartate 4-semialdehyde + phosphate + NADP(+) = 4-phospho-L-aspartate + NADPH + H(+)
- DapA, 4-hydroxy-tetrahydrodipicolinate synthase (COG0329; EC 4.3.3.7): GXN75_RS05000 (WP_076524416.1, 362 aa), GXN75_RS09545 (WP_234992498.1, 294 aa)
  L-aspartate 4-semialdehyde + pyruvate = (2S,4S)-4-hydroxy-2,3,4,5-tetrahydrodipicolinate + H2O + H(+)
- DapB, 4-hydroxy-tetrahydrodipicolinate reductase (COG0289; EC 1.17.1.8): GXN75_RS08750 (WP_009708559.1, 267 aa)
  (1) (S)-2,3,4,5-tetrahydrodipicolinate + NAD(+) + H2O = (2S,4S)-4-hydroxy-2,3,4,5-tetrahydrodipicolinate + NADH + H(+). (2) (S)-2,3,4,5-tetrahydrodipicolinate + NADP(+) + H2O = (2S,4S)-4-hydroxy-2,3,4,5-tetrahydrodipicolinate + NADPH + H(+)
- DapD, Tetrahydrodipicolinate N-succinyltransferase (COG2171; EC 2.3.1.117): GXN75_RS03695 (WP_009711429.1, 236 aa)
  (S)-2,3,4,5-tetrahydrodipicolinate + succinyl-CoA + H2O = (S)-2-succinylamino-6-oxoheptanedioate + CoA
- AbgB, N-acetyldiaminopimelate deacetylase (COG1473; EC 3.5.1.47): GXN75_RS03685 (WP_076525848.1, 377 aa), GXN75_RS13330 (WP_076524093.1, 393 aa)
  N-acetyl-(2S,6S)-2,6-diaminopimelate + H2O = (2S,6S)-2,6-diaminopimelate + acetate
- DapF, Diaminopimelate epimerase (COG0253; EC 5.1.1.7): GXN75_RS10945 (WP_040387961.1, 279 aa)
  (2S,6S)-2,6-diaminopimelate = meso-2,6-diaminopimelate
- LysA, Diaminopimelate decarboxylase (COG0019; EC 4.1.1.20): GXN75_RS08335 (WP_009708442.1, 444 aa)
  meso-2,6-diaminopimelate + H(+) = L-lysine + CO2
- Lys2b, 2-aminoadipate reductase (COG3320; EC 1.2.1.31): GXN75_RS09995 (WP_076523122.1, 354 aa)
  (1) (S)-2-amino-6-oxohexanoate + NADP(+) + H2O = L-2-aminoadipate + NADPH + 2 H(+). (2) (S)-2-amino-6-oxohexanoate + NAD(+) + H2O = L-2-aminoadipate + NADH + 2 H(+)
Not found in this genome: ARO8 (COG1167), LysX (COG0189), Saccharopine reductase (COG1748)
